Regulon: 676730126 targets
Species: Sisymbrium irio
Database: PlantRegMap
Method: promoter motif matches that lie in conserved elements or pass the FunTFBS conservation filter

Targets with a functional binding site (FunTFBS) (409):
676761284, 676710770, 676751386, 676745666, 676748036, 676742718, 676780940, 676784020, 676789232, 676726842, 676742472, 676709124, 676715404, 676727062, 676750710, 676709312, 676718310, 676786434, 676790440, 676740282, 676793246, 676726112, 676764386, 676722580, 676768946,
676756692, 676731428, 676786192, 676737864, 676748460, 676709082, 676738184, 676739056, 676755542, 676712526, 676782918, 676760358, 676731106, 676760364, 676752510, 676771906, 676715682, 676732984, 676758520, 676789136, 676772066, 676725896, 676714970, 676789206, 676781660,
676758852, 676763706, 676792418, 676755692, 676775288, 676709846, 676749796, 676725352, 676731154, 676758332, 676732520, 676731724, 676743968, 676756440, 676749740, 676721110, 676716248, 676764906, 676764948, 676716086, 676737750, 676733062, 676714872, 676776872, 676742952,
676748658, 676759224, 676753504, 676765482, 676743550, 676730254, 676788162, 676721556, 676766878, 676715106, 676780668, 676715088, 676762358, 676727666, 676749412, 676734582, 676759798, 676720740, 676751548, 676729986, 676785160, 676773246, 676776608, 676779360, 676719360,
676783544, 676739438, 676709288, 676726044, 676757294, 676774636, 676764926, 676716514, 676727382, 676734896, 676772278, 676740558, 676744666, 676755098, 676766352, 676721270, 676780674, 676774486, 676724242, 676786298, 676743302, 676762598, 676727900, 676735086, 676778598,
676747202, 676727914, 676783296, 676752168, 676743808, 676723236, 676760876, 676766298, 676755212, 676716982, 676725544, 676783140, 676770514, 676785970, 676731234, 676753444, 676718918, 676749280, 676786142, 676721186, 676772316, 676785652, 676765130, 676712918, 676721040,
676779146, 676754528, 676737386, 676780180, 676723426, 676717864, 676789874, 676765434, 676717804, 676714166, 676743022, 676746684, 676734662, 676787856, 676780600, 676728496, 676738286, 676718190, 676717570, 676723338, 676757480, 676762658, 676780242, 676731896, 676714340,
676753430, 676726048, 676745674, 676764962, 676756510, 676739538, 676782924, 676782440, 676775110, 676789656, 676713170, 676755872, 676749148, 676756500, 676763222, 676766736, 676737228, 676721284, 676739300, 676741664, 676773040, 676746102, 676731256, 676723118, 676764260,
676743008, 676750044, 676780222, 676793132, 676730448, 676774920, 676749240, 676717806, 676728212, 676742498, 676778076, 676746724, 676707856, 676743124, 676729202, 676755716, 676790798, 676765828, 676761618, 676768688, 676727294, 676732606, 676718278, 676718598, 676774672,
676732284, 676721142, 676773086, 676745160, 676780060, 676763074, 676757858, 676755362, 676786300, 676758946, 676709864, 676709314, 676789974, 676763018, 676775344, 676730498, 676786272, 676789096, 676719344, 676731468, 676714652, 676731306, 676742772, 676751524, 676734908,
676726114, 676735716, 676747742, 676778918, 676752900, 676767832, 676791052, 676772834, 676744258, 676765952, 676760172, 676735872, 676746378, 676788420, 676789320, 676737954, 676741458, 676741652, 676729446, 676786090, 676748252, 676780182, 676735718, 676779124, 676737748,
676755710, 676746162, 676734608, 676735904, 676788210, 676765764, 676732860, 676732734, 676726066, 676711032, 676715506, 676758330, 676709914, 676789196, 676761986, 676773048, 676791526, 676725500, 676762334, 676789486, 676739372, 676776060, 676782464, 676743172, 676734362,
676729564, 676712524, 676782410, 676792420, 676726392, 676709912, 676713238, 676752086, 676738186, 676709304, 676781040, 676781712, 676720994, 676734518, 676748998, 676756732, 676762352, 676727964, 676709306, 676734646, 676725342, 676739198, 676720696, 676716948, 676757256,
676733950, 676779148, 676758496, 676731744, 676784150, 676759168, 676753602, 676712790, 676765182, 676758530, 676742286, 676754378, 676743036, 676752060, 676715514, 676720662, 676784564, 676785614, 676718198, 676756490, 676740280, 676760360, 676794072, 676738656, 676759294,
676727174, 676745972, 676755784, 676736604, 676723060, 676745856, 676757488, 676762612, 676738046, 676752486, 676732456, 676752928, 676760366, 676712894, 676734754, 676751650, 676780018, 676709918, 676734740, 676753368, 676725816, 676752208, 676789456, 676741302, 676766488,
676759360, 676762614, 676720878, 676783336, 676765122, 676717364, 676749994, 676779466, 676759194, 676776244, 676786144, 676737138, 676766420, 676731108, 676721588, 676718402, 676742190, 676788258, 676794452, 676778058, 676788158, 676766620, 676794674, 676790160, 676769716,
676721200, 676708162, 676751792, 676715538, 676718874, 676759538, 676714742, 676743344, 676708472

Targets with a motif in a conserved element (1501):
676707826, 676707854, 676708078, 676708234, 676708332, 676708346, 676708444, 676708450, 676708506, 676708560, 676708642, 676708804, 676708806, 676709032, 676709232, 676709272, 676709364, 676709390, 676709582, 676709636, 676709688, 676709772, 676709774, 676709780, 676709814,
676709978, 676709992, 676709998, 676710000, 676710004, 676710014, 676710048, 676710068, 676710072, 676710074, 676710108, 676710110, 676710112, 676710638, 676710682, 676710690, 676710706, 676710800, 676710806, 676710858, 676710864, 676710890, 676710892, 676710926, 676710940,
676710946, 676711026, 676711048, 676711058, 676711190, 676711194, 676711196, 676711264, 676711270, 676711304, 676711322, 676711582, 676711914, 676711976, 676711978, 676711982, 676711994, 676712056, 676712068, 676712324, 676712386, 676712554, 676712602, 676712618, 676712620,
676712662, 676712718, 676712732, 676712734, 676712748, 676712752, 676712760, 676712768, 676712900, 676713076, 676713124, 676713134, 676713172, 676713198, 676713206, 676713276, 676713530, 676713558, 676713648, 676713680, 676713826, 676713998, 676714028, 676714174, 676714176,
676714184, 676714208, 676714216, 676714222, 676714294, 676714302, 676714640, 676714644, 676714680, 676714682, 676714698, 676714758, 676714842, 676714948, 676714962, 676714986, 676715028, 676715066, 676715084, 676715520, 676715528, 676715530, 676715544, 676715624, 676715626,
676715702, 676715736, 676715886, 676715888, 676715912, 676715966, 676716024, 676716224, 676716270, 676716362, 676716508, 676716550, 676716580, 676716584, 676716586, 676716600, 676716628, 676716690, 676716724, 676716926, 676716946, 676716952, 676716974, 676716998, 676717002,
676717114, 676717150, 676717304, 676717328, 676717350, 676717404, 676717418, 676717442, 676717450, 676717698, 676717786, 676717810, 676717862, 676717874, 676717932, 676717934, 676717972, 676717974, 676717992, 676717998, 676718022, 676718026, 676718036, 676718038, 676718070,
676718140, 676718148, 676718156, 676718206, 676718208, 676718224, 676718234, 676718238, 676718248, 676718254, 676718276, 676718332, 676718870, 676718916, 676718930, 676719090, 676719102, 676719124, 676719380, 676719598, 676719600, 676719608, 676720242, 676720468, 676720476,
676720480, 676720492, 676720532, 676720558, 676720562, 676720578, 676720580, 676720590, 676720640, 676720652, 676720664, 676720672, 676720698, 676720748, 676720756, 676720770, 676720802, 676720812, 676720816, 676720822, 676720824, 676720832, 676720958, 676720980, 676721112,
676721124, 676721152, 676721162, 676721188, 676721204, 676721228, 676721274, 676721324, 676721332, 676721362, 676721366, 676721368, 676721412, 676721626, 676721688, 676721904, 676721936, 676721942, 676722062, 676722144, 676722162, 676722186, 676722206, 676722976, 676723018,
676723074, 676723098, 676723154, 676723180, 676723202, 676723234, 676723250, 676723290, 676723456, 676723458, 676723486, 676723506, 676723508, 676723534, 676723544, 676723574, 676723590, 676723592, 676723628, 676723656, 676723706, 676723712, 676723746, 676724084, 676724088,
676724150, 676724178, 676724214, 676724218, 676724220, 676724340, 676724482, 676724490, 676724546, 676724592, 676724634, 676724652, 676724662, 676724676, 676724680, 676724692, 676724982, 676725000, 676725176, 676725190, 676725246, 676725330, 676725358, 676725372, 676725462,
676725510, 676725532, 676725534, 676725568, 676725618, 676725634, 676725680, 676725786, 676725846, 676725850, 676725894, 676725944, 676725958, 676725962, 676725992, 676726124, 676726126, 676726156, 676726198, 676726216, 676726314, 676726384, 676726510, 676726528, 676726554,
676726632, 676726684, 676726740, 676726806, 676726820, 676726866, 676726892, 676726906, 676726926, 676726940, 676726942, 676726998, 676727076, 676727080, 676727126, 676727144, 676727166, 676727202, 676727244, 676727258, 676727260, 676727350, 676727384, 676727420, 676727504,
676727530, 676727532, 676727586, 676727590, 676727592, 676727626, 676727628, 676727924, 676727934, 676728242, 676728292, 676728338, 676728390, 676728458, 676728460, 676728468, 676728476, 676728502, 676728506, 676728556, 676728570, 676728590, 676728618, 676728626, 676728628,
676728738, 676729044, 676729052, 676729064, 676729098, 676729154, 676729164, 676729178, 676729182, 676729204, 676729208, 676729300, 676729418, 676729430, 676729440, 676729454, 676729466, 676729480, 676729482, 676729542, 676729610, 676729680, 676729702, 676729712, 676729716,
676729718, 676729746, 676729754, 676729826, 676729842, 676730056, 676730066, 676730176, 676730250, 676730420, 676730442, 676730444, 676730446, 676730458, 676730580, 676730582, 676730584, 676730658, 676730692, 676730736, 676730748, 676730766, 676730810, 676730814, 676730878,
676730884, 676730924, 676730978, 676731028, 676731044, 676731052, 676731054, 676731056, 676731062, 676731068, 676731076, 676731092, 676731120, 676731156, 676731168, 676731172, 676731174, 676731196, 676731222, 676731252, 676731254, 676731298, 676731316, 676731344, 676731376,
676731426, 676731450, 676731464, 676731762, 676731818, 676731840, 676731884, 676732020, 676732064, 676732102, 676732104, 676732132, 676732312, 676732352, 676732364, 676732404, 676732418, 676732420, 676732460, 676732482, 676732494, 676732542, 676732584, 676732586, 676732592,
676732614, 676732650, 676732722, 676732728, 676732738, 676732782, 676732802, 676732816, 676732988, 676732990, 676733116, 676733138, 676733156, 676733184, 676733304, 676733348, 676733496, 676733552, 676733562, 676733564, 676733590, 676733612, 676733614, 676733660, 676733662,
676733696, 676733710, 676733732, 676734076, 676734078, 676734328, 676734536, 676734588, 676734630, 676734674, 676734720, 676734744, 676734782, 676734830, 676734848, 676734888, 676734904, 676734922, 676734942, 676734976, 676735018, 676735032, 676735054, 676735068, 676735070,
676735124, 676735218, 676735422, 676735424, 676735430, 676735446, 676735520, 676735524, 676735526, 676735554, 676735562, 676735564, 676735600, 676735620, 676735626, 676735628, 676735688, 676735710, 676735748, 676735772, 676735774, 676735788, 676735820, 676735870, 676735874,
676735908, 676735920, 676735922, 676735924, 676736104, 676736126, 676736226, 676736230, 676736468, 676736570, 676736652, 676736712, 676736714, 676736892, 676736916, 676737088, 676737260, 676737316, 676737326, 676737332, 676737394, 676737404, 676737448, 676737462, 676737478,
676737544, 676737564, 676737600, 676737674, 676737772, 676737792, 676737794, 676737878, 676737880, 676737938, 676737976, 676737984, 676738040, 676738042, 676738044, 676738050, 676738060, 676738150, 676738164, 676738190, 676738366, 676738472, 676738572, 676738600, 676738604,
676738614, 676738908, 676739152, 676739302, 676739308, 676739342, 676739346, 676739348, 676739356, 676739368, 676739374, 676739402, 676739404, 676739410, 676739440, 676739448, 676739466, 676739468, 676739470, 676739500, 676739546, 676739560, 676739586, 676739626, 676739648,
676739660, 676739664, 676739698, 676739700, 676739714, 676739846, 676739912, 676740016, 676740186, 676740268, 676740284, 676740354, 676740438, 676740444, 676740460, 676740478, 676740522, 676740612, 676740630, 676740638, 676741004, 676741076, 676741122, 676741140, 676741236,
676741296, 676741378, 676741428, 676741442, 676741644, 676741656, 676741686, 676741722, 676741770, 676742082, 676742104, 676742174, 676742182, 676742206, 676742210, 676742224, 676742358, 676742360, 676742510, 676742516, 676742554, 676742558, 676742780, 676742848, 676742882,
676742896, 676742898, 676742914, 676742978, 676742988, 676743040, 676743046, 676743052, 676743058, 676743104, 676743106, 676743184, 676743220, 676743246, 676743248, 676743296, 676743316, 676743318, 676743328, 676743372, 676743400, 676743496, 676743552, 676743566, 676743608,
676743744, 676743782, 676743800, 676743830, 676743894, 676743900, 676743924, 676743926, 676743952, 676743956, 676744018, 676744024, 676744044, 676744052, 676744098, 676744102, 676744186, 676744204, 676744212, 676744214, 676744218, 676744268, 676744286, 676744346, 676744376,
676744396, 676744496, 676744672, 676744694, 676744834, 676744846, 676744910, 676744930, 676744932, 676744958, 676745028, 676745178, 676745208, 676745346, 676745398, 676745418, 676745438, 676745442, 676745652, 676745682, 676745720, 676745738, 676745750, 676745754, 676745758,
676745768, 676745790, 676745852, 676745914, 676745918, 676746118, 676746218, 676746406, 676746546, 676746674, 676746824, 676746904, 676746982, 676747088, 676747104, 676747110, 676747176, 676747204, 676747212, 676747492, 676747514, 676747528, 676747538, 676747668, 676747692,
676747694, 676747736, 676747744, 676747958, 676748024, 676748034, 676748074, 676748100, 676748138, 676748230, 676748232, 676748238, 676748292, 676748378, 676748380, 676748402, 676748424, 676748456, 676748464, 676748480, 676748528, 676748534, 676748536, 676748538, 676748562,
676748566, 676748794, 676748818, 676748820, 676748866, 676748950, 676748974, 676749068, 676749108, 676749126, 676749174, 676749176, 676749254, 676749278, 676749298, 676749316, 676749324, 676749356, 676749362, 676749418, 676749490, 676749516, 676749524, 676749548, 676749566,
676749598, 676749698, 676749816, 676750040, 676750068, 676750108, 676750126, 676750608, 676750642, 676750644, 676750648, 676750658, 676750664, 676750746, 676750998, 676751100, 676751102, 676751244, 676751252, 676751322, 676751352, 676751406, 676751530, 676751534, 676751634,
676751636, 676751654, 676751656, 676751708, 676751882, 676751940, 676752004, 676752020, 676752074, 676752154, 676752156, 676752174, 676752312, 676752320, 676752330, 676752334, 676752348, 676752360, 676752428, 676752452, 676752456, 676752490, 676752570, 676752574, 676752626,
676752648, 676752670, 676752694, 676752816, 676752862, 676752892, 676752914, 676752918, 676752922, 676752926, 676752950, 676753228, 676753240, 676753294, 676753314, 676753318, 676753332, 676753358, 676753374, 676753376, 676753386, 676753436, 676753440, 676753442, 676753518,
676753522, 676753532, 676753534, 676753560, 676753576, 676753588, 676753630, 676753668, 676753706, 676753718, 676753754, 676753826, 676754056, 676754142, 676754262, 676754274, 676754280, 676754282, 676754350, 676754360, 676754362, 676754386, 676754438, 676754440, 676754536,
676754540, 676754604, 676754612, 676754756, 676754788, 676754790, 676754866, 676754868, 676754872, 676754926, 676754942, 676754952, 676754992, 676755166, 676755210, 676755256, 676755264, 676755290, 676755360, 676755380, 676755406, 676755546, 676755662, 676755672, 676755688,
676755708, 676755782, 676755802, 676755848, 676755866, 676755880, 676755912, 676755950, 676755982, 676756122, 676756138, 676756264, 676756406, 676756408, 676756488, 676756524, 676756690, 676756776, 676756862, 676756870, 676756882, 676756898, 676756944, 676757036, 676757088,
676757110, 676757122, 676757142, 676757146, 676757280, 676757412, 676757672, 676757674, 676757812, 676757870, 676757950, 676757962, 676757972, 676758002, 676758016, 676758140, 676758166, 676758252, 676758322, 676758346, 676758380, 676758394, 676758502, 676758506, 676758660,
676758750, 676758752, 676758862, 676758868, 676759082, 676759176, 676759182, 676759358, 676759396, 676759436, 676759532, 676759596, 676759622, 676759650, 676759654, 676759724, 676759750, 676759792, 676759962, 676760028, 676760030, 676760068, 676760278, 676760292, 676760294,
676760372, 676760560, 676760584, 676760594, 676760632, 676760650, 676760680, 676760694, 676760712, 676760718, 676760742, 676760744, 676760820, 676760828, 676760838, 676760886, 676760898, 676760932, 676761000, 676761212, 676761274, 676761330, 676761374, 676761412, 676761430,
676761460, 676761470, 676761476, 676761510, 676761652, 676761822, 676761876, 676761880, 676761884, 676761890, 676761956, 676762098, 676762318, 676762330, 676762536, 676762678, 676762690, 676762834, 676763050, 676763058, 676763280, 676763448, 676763560, 676763632, 676763692,
676763704, 676764050, 676764136, 676764366, 676764388, 676764838, 676764914, 676764934, 676765008, 676765046, 676765088, 676765098, 676765100, 676765166, 676765176, 676765184, 676765190, 676765286, 676765358, 676765360, 676765362, 676765370, 676765376, 676765428, 676765430,
676765432, 676765436, 676765464, 676765472, 676765484, 676765608, 676765646, 676765692, 676765700, 676765710, 676765732, 676765786, 676765798, 676765824, 676765862, 676765866, 676765908, 676766018, 676766052, 676766108, 676766118, 676766190, 676766200, 676766218, 676766234,
676766286, 676766402, 676766426, 676766464, 676766466, 676766546, 676766560, 676766894, 676766912, 676767212, 676767216, 676767250, 676767252, 676767270, 676767284, 676767326, 676767484, 676767548, 676767618, 676767820, 676767856, 676767864, 676767880, 676767948, 676768076,
676768960, 676768984, 676769160, 676769320, 676769366, 676770106, 676770396, 676770488, 676770548, 676770550, 676770690, 676771076, 676771126, 676771516, 676771518, 676771522, 676771674, 676771692, 676771736, 676771770, 676771784, 676771810, 676771884, 676771996, 676772062,
676772074, 676772198, 676772200, 676772220, 676772232, 676772274, 676772362, 676772364, 676772506, 676772822, 676773038, 676773062, 676773102, 676773168, 676773170, 676773192, 676773194, 676773216, 676773224, 676773254, 676773256, 676773258, 676773278, 676773288, 676773508,
676773538, 676773652, 676773756, 676773804, 676773834, 676773836, 676773916, 676774438, 676774534, 676774564, 676774580, 676774598, 676774600, 676774792, 676775056, 676775206, 676775210, 676775290, 676775304, 676775592, 676775616, 676775708, 676775910, 676775924, 676775988,
676775994, 676776032, 676776086, 676776096, 676776102, 676776120, 676776162, 676776178, 676776238, 676776412, 676776546, 676776602, 676776674, 676776680, 676776682, 676776814, 676776896, 676776944, 676776998, 676777130, 676777132, 676777146, 676777390, 676777446, 676777658,
676777676, 676778016, 676778854, 676779014, 676779222, 676779288, 676779290, 676779302, 676779304, 676779332, 676779348, 676779358, 676779396, 676779398, 676779400, 676779470, 676779498, 676779588, 676779598, 676780090, 676780112, 676780140, 676780374, 676780388, 676780590,
676780610, 676780646, 676780670, 676780688, 676780692, 676780694, 676780722, 676780728, 676780730, 676780762, 676780764, 676780770, 676780810, 676780820, 676780912, 676780962, 676780974, 676780992, 676781042, 676781124, 676781132, 676781144, 676781304, 676781384, 676781390,
676781404, 676781422, 676781430, 676781446, 676781494, 676781522, 676781564, 676781696, 676781760, 676781774, 676781898, 676781930, 676782040, 676782098, 676782148, 676782226, 676782244, 676782298, 676782328, 676782340, 676782354, 676782374, 676782428, 676782526, 676782574,
676782590, 676782640, 676782670, 676782674, 676782698, 676782786, 676782834, 676783094, 676783162, 676783306, 676783326, 676783412, 676783658, 676783768, 676783934, 676784004, 676784100, 676784132, 676784154, 676784328, 676784426, 676784438, 676784482, 676784484, 676784496,
676784512, 676784608, 676784650, 676784664, 676784706, 676784716, 676784720, 676785130, 676785208, 676785214, 676785254, 676785392, 676785534, 676785542, 676785572, 676785590, 676785616, 676785632, 676785642, 676785644, 676785670, 676785674, 676785686, 676785720, 676785728,
676785730, 676786076, 676786086, 676786168, 676786178, 676786206, 676786296, 676786310, 676786342, 676786406, 676786608, 676786614, 676786618, 676786624, 676786626, 676786738, 676786740, 676786754, 676786824, 676787102, 676787398, 676787554, 676787710, 676787796, 676787798,
676787860, 676787864, 676787882, 676787890, 676787898, 676787912, 676787916, 676787920, 676787934, 676787942, 676787968, 676788094, 676788142, 676788198, 676788200, 676788256, 676788388, 676788430, 676788532, 676788534, 676788572, 676788580, 676788616, 676788868, 676788922,
676788948, 676788968, 676789010, 676789042, 676789110, 676789188, 676789190, 676789192, 676789208, 676789210, 676789246, 676789280, 676789318, 676789348, 676789366, 676789500, 676789512, 676789714, 676789740, 676789748, 676789756, 676789818, 676789820, 676789912, 676789922,
676789930, 676790006, 676790008, 676790012, 676790018, 676790030, 676790038, 676790068, 676790194, 676790294, 676790482, 676790858, 676790996, 676791046, 676791062, 676791428, 676791472, 676791488, 676791494, 676791614, 676792246, 676792408, 676792446, 676792490, 676792538,
676792582, 676792586, 676792606, 676792680, 676792774, 676792908, 676792912, 676792990, 676793018, 676793028, 676793444, 676793720, 676793776, 676793978, 676794040, 676794100, 676794116, 676794122, 676794188, 676794220, 676794454, 676794532, 676794538, 676794604, 676794618,
676794988
